Organism: Oceanihabitans sediminis. Proteins placed by automatic annotation (unreviewed entries).

Sub-pathway: L-cysteine from L-serine
Step 2 of 2: cysteine synthase (EC 2.5.1.47). Genes: DU428_01775 (A0A368P5H2)
  O-acetyl-L-serine + hydrogen sulfide = L-cysteine + acetate [RHEA:14829]

Pathway: L-cysteine biosynthesis (amino-acid biosynthesis) in Oceanihabitans sediminis.
